Urea cycle in Clostridium pasteurianum DSM 525 = ATCC 6013

Class: Nitrogen metabolism. Proteins placed by automatic annotation (unreviewed entries).

Sub-pathway: L-ornithine and urea from L-arginine
Step 1 of 1: arginase (EC 3.5.3.1). Genes: rocF (CLPA_c26290, A0A0H3J433)
  L-arginine + H2O = urea + L-ornithine [RHEA:20569]
